Organism: Polymorphum gilvum SL003B-26A1. Proteins placed by automatic annotation (unreviewed entries).

Sub-pathway: (S)-tetrahydrodipicolinate from L-aspartate
Step 1 of 4: aspartate kinase (EC 2.7.2.4). Genes: SL003B_0473 (F2J338)
  L-aspartate + ATP = 4-phospho-L-aspartate + ADP [RHEA:23776]
Step 2 of 4: aspartate-semialdehyde dehydrogenase (EC 1.2.1.11). Genes: asd (SL003B_0363, F2J239)
  L-aspartate 4-semialdehyde + phosphate + NADP(+) = 4-phospho-L-aspartate + NADPH + H(+) [RHEA:24284]
Step 3 of 4: 4-hydroxy-tetrahydrodipicolinate synthase (EC 4.3.3.7). Genes: dapA (SL003B_1888, F2IW32), dapA (SL003B_3157, F2IX02)
  L-aspartate 4-semialdehyde + pyruvate = (2S,4S)-4-hydroxy-2,3,4,5-tetrahydrodipicolinate + H2O + H(+) [RHEA:34171]
Step 4 of 4: 4-hydroxy-tetrahydrodipicolinate reductase (EC 1.17.1.8). Genes: dapB (SL003B_4297, F2IVJ6)
  (S)-2,3,4,5-tetrahydrodipicolinate + NAD(+) + H2O = (2S,4S)-4-hydroxy-2,3,4,5-tetrahydrodipicolinate + NADH + H(+) [RHEA:35323]
  (S)-2,3,4,5-tetrahydrodipicolinate + NADP(+) + H2O = (2S,4S)-4-hydroxy-2,3,4,5-tetrahydrodipicolinate + NADPH + H(+) [RHEA:35331]

Sub-pathway: LL-2,6-diaminopimelate from (S)-tetrahydrodipicolinate (succinylase route)
Step 1 of 3: 2,3,4,5-tetrahydropyridine-2,6-dicarboxylate N-succinyltransferase (EC 2.3.1.117). Genes: dapD (SL003B_3644, F2J2P1)
  (S)-2,3,4,5-tetrahydrodipicolinate + succinyl-CoA + H2O = (S)-2-succinylamino-6-oxoheptanedioate + CoA [RHEA:17325]
Step 3 of 3: succinyl-diaminopimelate desuccinylase (EC 3.5.1.18). Genes: dapE (SL003B_3646, F2J2P3)
  N-succinyl-(2S,6S)-2,6-diaminopimelate + H2O = (2S,6S)-2,6-diaminopimelate + succinate [RHEA:22608]

Sub-pathway: DL-2,6-diaminopimelate from LL-2,6-diaminopimelate
Step 1 of 1: diaminopimelate epimerase (EC 5.1.1.7). Genes: dapF (SL003B_0158, F2IZH4)
  (2S,6S)-2,6-diaminopimelate = meso-2,6-diaminopimelate [RHEA:15393]

Sub-pathway: L-lysine from DL-2,6-diaminopimelate
Step 1 of 1: diaminopimelate decarboxylase (EC 4.1.1.20). Genes: lysA (SL003B_0125, F2IZE1)
  meso-2,6-diaminopimelate + H(+) = L-lysine + CO2 [RHEA:15101]

Pathway: L-lysine biosynthesis via DAP pathway (amino-acid biosynthesis) in Polymorphum gilvum SL003B-26A1.
